A KEGG organism pathway
Organism: Janibacter terrae (Prokaryotes > Bacteria > Actinomycetota > Janibacter)
Genes are placed on KEGG's reference pathway by orthology. The organism may not use every step.
Only part of this genome's gene assignments is listed here.

## Reaction sequence 1
Step 1: Pyruvate + Thiamin diphosphate => 2-(alpha-Hydroxyethyl)thiamine diphosphate. Pyruvate + Thiamin diphosphate <=> 2-(alpha-Hydroxyethyl)thiamine diphosphate + CO2 (R00014, EC 1.2.4.1). Catalysed by pyruvate dehydrogenase E1 component: aceE (V3C34_12660).
Step 2: 2-(alpha-Hydroxyethyl)thiamine diphosphate + Enzyme N6-(lipoyl)lysine <=> [Dihydrolipoyllysine-residue acetyltransferase] S-acetyldihydrolipoyllysine + Thiamin diphosphate (R03270, EC 1.2.4.1). Catalysed by pyruvate dehydrogenase E1 component: aceE.
Step 3: [Dihydrolipoyllysine-residue acetyltransferase] S-acetyldihydrolipoyllysine => Acetyl-CoA + Enzyme N6-(dihydrolipoyl)lysine. Acetyl-CoA + Enzyme N6-(dihydrolipoyl)lysine <=> CoA + [Dihydrolipoyllysine-residue acetyltransferase] S-acetyldihydrolipoyllysine (R02569, EC 2.3.1.12). Catalysed by pyruvate dehydrogenase E2 component (dihydrolipoyllysine-residue acetyltransferase): sucB (V3C34_09490).
* Alternative to steps 1-3: Pyruvate => Acetyl-CoA. Pyruvate + CoA + NAD+ <=> Acetyl-CoA + CO2 + NADH + H+ (R00209, EC 1.2.1.104). Catalysed by pyruvate dehydrogenase E1 component: aceE; dihydrolipoyl dehydrogenase: lpdA (V3C34_09500), lpdA (V3C34_13430); pyruvate dehydrogenase E2 component (dihydrolipoyllysine-residue acetyltransferase): sucB.
Step 4: Enzyme N6-(dihydrolipoyl)lysine <=> Enzyme N6-(lipoyl)lysine. Enzyme N6-(dihydrolipoyl)lysine + NAD+ <=> Enzyme N6-(lipoyl)lysine + NADH + H+ (R07618, EC 1.8.1.4). Catalysed by dihydrolipoyl dehydrogenase: lpdA.

## Reaction sequence 2
Step 1: Octanoyl-[acp] => [Lipoyl-carrier protein E2]-N6-octanoyl-L-lysine. Octanoyl-[acp] + Lipoyl-carrier protein E2 <=> [Lipoyl-carrier protein E2]-N6-octanoyl-L-lysine + Acyl-carrier protein (R12427, EC 2.3.1.181). Catalysed by lipoyl(octanoyl) transferase: lipB (V3C34_09465).
Step 2: [Lipoyl-carrier protein E2]-N6-octanoyl-L-lysine => Enzyme N6-(dihydrolipoyl)lysine. [Lipoyl-carrier protein E2]-N6-octanoyl-L-lysine + [Fe-S] cluster scaffold protein carrying a [4Fe-4S]2+ cluster + 2 S-Adenosyl-L-methionine + 2 Reduced [2Fe-2S] ferredoxin + 8 H+ <=> Enzyme N6-(dihydrolipoyl)lysine + [Fe-S] cluster scaffold protein + 2 Hydrogen sulfide + 4 Fe2+ + 2 L-Methionine + 2 5'-Deoxyadenosine + 2 Oxidized [2Fe-2S] ferredoxin (R12423, EC 2.8.1.8). Catalysed by lipoyl synthase: lipA (V3C34_09455).
Step 3: From the substrate of step 1: Octanoyl-[acp] => [Glycine cleavage system H]-N6-octanoyl-L-lysine. Octanoyl-[acp] + Glycine cleavage system H <=> [Glycine cleavage system H]-N6-octanoyl-L-lysine + Acyl-carrier protein (R12428, EC 2.3.1.181). Catalysed by lipoyl(octanoyl) transferase: lipB.
Step 4: [Glycine cleavage system H]-N6-octanoyl-L-lysine => Dihydrolipoylprotein. [Glycine cleavage system H]-N6-octanoyl-L-lysine + [Fe-S] cluster scaffold protein carrying a [4Fe-4S]2+ cluster + 2 S-Adenosyl-L-methionine + 2 Reduced [2Fe-2S] ferredoxin + 8 H+ <=> Dihydrolipoylprotein + [Fe-S] cluster scaffold protein + 2 Hydrogen sulfide + 4 Fe2+ + 2 L-Methionine + 2 5'-Deoxyadenosine + 2 Oxidized [2Fe-2S] ferredoxin (R12424, EC 2.8.1.8). Catalysed by lipoyl synthase: lipA.

## Reaction sequence 3
Step 1: Glycine + Lipoylprotein <=> [Protein]-S8-aminomethyldihydrolipoyllysine + CO2 (R03425, EC 1.4.4.2). Catalysed by glycine cleavage system P protein (glycine dehydrogenase): gcvP (V3C34_10645).
Step 2: [Protein]-S8-aminomethyldihydrolipoyllysine + Tetrahydrofolate <=> Dihydrolipoylprotein + 5,10-Methylenetetrahydrofolate + Ammonia (R04125, EC 2.1.2.10). Catalysed by glycine cleavage system T protein (aminomethyltransferase): gcvT (V3C34_09510).
Step 3: Dihydrolipoylprotein <=> Lipoylprotein. Dihydrolipoylprotein + NAD+ <=> Lipoylprotein + NADH + H+ (R03815, EC 1.8.1.4). Catalysed by dihydrolipoyl dehydrogenase: lpdA.
Step 4: From the substrate of step 2: Glycine + Tetrahydrofolate => Ammonia + 5,10-Methylenetetrahydrofolate. Glycine + Tetrahydrofolate + NAD+ <=> 5,10-Methylenetetrahydrofolate + Ammonia + CO2 + NADH + H+ (R01221, EC 1.4.1.27). Catalysed by glycine cleavage system P protein (glycine dehydrogenase): gcvP; dihydrolipoyl dehydrogenase: lpdA; glycine cleavage system T protein (aminomethyltransferase): gcvT; glycine cleavage system H protein: gcvH (V3C34_10620).

## Further reactions
* Links Enzyme N6-(dihydrolipoyl)lysine + 2-Methylpropanoyl-CoA and [Dihydrolipoyllysine-residue (2-methylpropanoyl)transferase] S-(2-methylpropanoyl)dihydrolipoyllysine. 2-Methylpropanoyl-CoA + Enzyme N6-(dihydrolipoyl)lysine <=> CoA + [Dihydrolipoyllysine-residue (2-methylpropanoyl)transferase] S-(2-methylpropanoyl)dihydrolipoyllysine (R02662, EC 2.3.1.168). Catalysed by 2-oxoisovalerate dehydrogenase E2 component (dihydrolipoyl transacylase): V3C34_00105.
* Links Enzyme N6-(dihydrolipoyl)lysine + (S)-2-Methylbutanoyl-CoA and [Dihydrolipoyllysine-residue (2-methylpropanoyl)transferase] S-(2-methylbutanoyl)dihydrolipoyllysine. (S)-2-Methylbutanoyl-CoA + Enzyme N6-(dihydrolipoyl)lysine <=> CoA + [Dihydrolipoyllysine-residue (2-methylpropanoyl)transferase] S-(2-methylbutanoyl)dihydrolipoyllysine (R03174, EC 2.3.1.168). Catalysed by 2-oxoisovalerate dehydrogenase E2 component (dihydrolipoyl transacylase): V3C34_00105.
* Links Enzyme N6-(dihydrolipoyl)lysine + 3-Methylbutanoyl-CoA and [Dihydrolipoyllysine-residue (2-methylpropanoyl)transferase] S-(3-methylbutanoyl)dihydrolipoyllysine. 3-Methylbutanoyl-CoA + Enzyme N6-(dihydrolipoyl)lysine <=> CoA + [Dihydrolipoyllysine-residue (2-methylpropanoyl)transferase] S-(3-methylbutanoyl)dihydrolipoyllysine (R04097, EC 2.3.1.168). Catalysed by 2-oxoisovalerate dehydrogenase E2 component (dihydrolipoyl transacylase): V3C34_00105.
* Links Thiamin diphosphate + 3-Methyl-2-oxobutanoic acid and 2-Methyl-1-hydroxypropyl-ThPP. 3-Methyl-2-oxobutanoic acid + Thiamin diphosphate <=> 2-Methyl-1-hydroxypropyl-ThPP + CO2 (R07599, EC 1.2.4.4). Catalysed by 2-oxoisovalerate dehydrogenase E1 component subunit alpha: pdhA (V3C34_00115).
* Links 2-Methyl-1-hydroxypropyl-ThPP + Enzyme N6-(lipoyl)lysine and Thiamin diphosphate + [Dihydrolipoyllysine-residue (2-methylpropanoyl)transferase] S-(2-methylpropanoyl)dihydrolipoyllysine. 2-Methyl-1-hydroxypropyl-ThPP + Enzyme N6-(lipoyl)lysine <=> [Dihydrolipoyllysine-residue (2-methylpropanoyl)transferase] S-(2-methylpropanoyl)dihydrolipoyllysine + Thiamin diphosphate (R07600, EC 1.2.4.4). Catalysed by 2-oxoisovalerate dehydrogenase E1 component subunit alpha: pdhA.
* Links Thiamin diphosphate + 4-Methyl-2-oxopentanoate and 3-Methyl-1-hydroxybutyl-ThPP. 4-Methyl-2-oxopentanoate + Thiamin diphosphate <=> 3-Methyl-1-hydroxybutyl-ThPP + CO2 (R07601, EC 1.2.4.4). Catalysed by 2-oxoisovalerate dehydrogenase E1 component subunit alpha: pdhA.
* Links 3-Methyl-1-hydroxybutyl-ThPP + Enzyme N6-(lipoyl)lysine and Thiamin diphosphate + [Dihydrolipoyllysine-residue (2-methylpropanoyl)transferase] S-(3-methylbutanoyl)dihydrolipoyllysine. 3-Methyl-1-hydroxybutyl-ThPP + Enzyme N6-(lipoyl)lysine <=> [Dihydrolipoyllysine-residue (2-methylpropanoyl)transferase] S-(3-methylbutanoyl)dihydrolipoyllysine + Thiamin diphosphate (R07602, EC 1.2.4.4). Catalysed by 2-oxoisovalerate dehydrogenase E1 component subunit alpha: pdhA.
* Links Thiamin diphosphate + (S)-3-Methyl-2-oxopentanoic acid and 2-Methyl-1-hydroxybutyl-ThPP. (S)-3-Methyl-2-oxopentanoic acid + Thiamin diphosphate <=> 2-Methyl-1-hydroxybutyl-ThPP + CO2 (R07603, EC 1.2.4.4). Catalysed by 2-oxoisovalerate dehydrogenase E1 component subunit alpha: pdhA.
* Links 2-Methyl-1-hydroxybutyl-ThPP + Enzyme N6-(lipoyl)lysine and Thiamin diphosphate + [Dihydrolipoyllysine-residue (2-methylpropanoyl)transferase] S-(2-methylbutanoyl)dihydrolipoyllysine. 2-Methyl-1-hydroxybutyl-ThPP + Enzyme N6-(lipoyl)lysine <=> [Dihydrolipoyllysine-residue (2-methylpropanoyl)transferase] S-(2-methylbutanoyl)dihydrolipoyllysine + Thiamin diphosphate (R07604, EC 1.2.4.4). Catalysed by 2-oxoisovalerate dehydrogenase E1 component subunit alpha: pdhA.

This pathway is Lipoic acid metabolism - Janibacter terrae.
KEGG pathway jtr00785
Class: Metabolism > Metabolism of cofactors and vitamins

## Modules complete in this genome
* Glycine cleavage system (M00621)
* Pyruvate oxidation, pyruvate => acetyl-CoA (M00307)
* Lipoic acid biosynthesis, plants and bacteria, octanoyl-ACP => dihydrolipoyl-E2/H (M00881)
